Organism: Homo sapiens
Evidence: text mining, prediction, high-throughput screens or automatic expansion of pathway diagrams; not curated as such by hand

Text-mined or predicted regulation:
1. Transcription factors without a cited paper, each regulates transcription of [this gene product]: E2F1, EGR1, ESR1, FOXA1, GATA2, GATA3, HNF4A, STAT1, TFAP2C [PAZAR, DoRothEA confidence D]; ESR2 [ReMap, DoRothEA confidence D]

Intercellular roles and location: intracellular

Target: FHDC1
Identifier: Q9C0D6
Protein name: FH2 domain-containing protein 1